A KEGG organism pathway
Organism: Humulus lupulus (common hop) (Eukaryotes > Plants > Eudicots > Hemp family)
The steps and any description are KEGG's general ones. This genome's genes are matched to them by orthology.
Only part of this genome's gene assignments is listed here.

[Genes]
* 133818303: light-harvesting complex I chlorophyll a/b binding protein 3 [K08909]
* 133792622: uncharacterized protein LOC133792622 [K08911]
* 133782476: light-harvesting complex II chlorophyll a/b binding protein 2 [K08913]
* 133782612: light-harvesting complex II chlorophyll a/b binding protein 3 [K08914]
* 133777493: light-harvesting complex II chlorophyll a/b binding protein 5 [K08916]
* 133782048: light-harvesting complex II chlorophyll a/b binding protein 6 [K08917]
* 133803295: light-harvesting complex II chlorophyll a/b binding protein 7 [K14172]

Name of this pathway: Photosynthesis - antenna proteins - Humulus lupulus (common hop)
KEGG pathway hlp00196
Class: Metabolism > Energy metabolism
